Organism: Corynebacterium bovis. Proteins placed by automatic annotation (unreviewed entries).

Sub-pathway: glycine from L-serine
Step 1 of 1: glycine hydroxymethyltransferase (EC 2.1.2.1). Genes: glyA (CXF42_01820, A0A3R8R679)
  (6R)-5,10-methylene-5,6,7,8-tetrahydrofolate + glycine + H2O = (6S)-5,6,7,8-tetrahydrofolate + L-serine [RHEA:15481]

Pathway: glycine biosynthesis (amino-acid biosynthesis) in Corynebacterium bovis.
